Biotin biosynthesis in Paraburkholderia acidisoli

Class: Cofactor biosynthesis. Proteins placed by automatic annotation (unreviewed entries).

Sub-pathway: 7,8-diaminononanoate from 8-amino-7-oxononanoate (SAM route)
Step 1 of 1: adenosylmethionine--8-amino-7-oxononanoate transaminase (EC 2.6.1.62). Genes: bioA (FAZ98_10170, A0A7Z2JGF3)
  (8S)-8-amino-7-oxononanoate + S-adenosyl-L-methionine = S-adenosyl-4-methylsulfanyl-2-oxobutanoate + (7R,8S)-7,8-diammoniononanoate [RHEA:16861]

Sub-pathway: biotin from 7,8-diaminononanoate
Step 1 of 2: dethiobiotin synthase (EC 6.3.3.3). Genes: bioD (FAZ98_10160, A0A7Z2JE86)
  (7R,8S)-7,8-diammoniononanoate + CO2 + ATP = (4R,5S)-dethiobiotin + ADP + phosphate + 3 H(+) [RHEA:15805]
Step 2 of 2: biotin synthase (EC 2.8.1.6). Genes: bioB (FAZ98_10155, A0A7Z2JET2)
  (4R,5S)-dethiobiotin + (sulfur carrier)-SH + 2 reduced [2Fe-2S]-[ferredoxin] + 2 S-adenosyl-L-methionine = (sulfur carrier)-H + biotin + 2 5'-deoxyadenosine + 2 L-methionine + 2 oxidized [2Fe-2S]-[ferredoxin] [RHEA:22060]

Not placed at a step:
Member: malonyl-[acyl-carrier protein] O-methyltransferase (EC 2.1.1.197). Genes: bioC (FAZ98_01225, A0A7Z2GEV8)
  malonyl-[ACP] + S-adenosyl-L-methionine = malonyl-[ACP] methyl ester + S-adenosyl-L-homocysteine [RHEA:17105]
Member: 8-amino-7-oxononanoate synthase (EC 2.3.1.47). Genes: bioF (FAZ98_10165, A0A7Z2JFL6)
  6-carboxyhexanoyl-[ACP] + L-alanine + H(+) = (8S)-8-amino-7-oxononanoate + holo-[ACP] + CO2 [RHEA:42288]
